Organism: Desulfocucumis palustris. Proteins placed by automatic annotation (unreviewed entries).

Other members. Genes: DCCM_2174 (A0A2L2X9X5), DCCM_2172 (A0A2L2XA58), DCCM_4290 (A0A2L2XFQ1), DCCM_4891 (A0A2L2XN31)

Pathway: Fe-Mo cofactor biosynthesis (cofactor biosynthesis) in Desulfocucumis palustris.
